Glutamate metabolism in Raineyella antarctica LZ 22
Subsystem of EMBL GEMs Raineyella antarctica LZ 22, a genome-scale metabolic model of Raineyella antarctica LZ 22. It holds 3 reactions and 4 genes.
The model file names no subsystems; reactions are grouped by the subsystem or pathway that their identifiers have in BiGG, VMH, KEGG or MetaCyc, so a group may be only a fragment of its pathway.

1. Glutamate dehydrogenase  NAD (GLUDxi), EC 1.4.1.4
   L-Glutamate + H2O + NAD+ -> 2-Oxoglutarate + H+ + NADH + Ammonium  (cytosol)
   Genes: WP_092608544.1

2. Glutamate dehydrogenase (NADP) (GLUDy), EC 1.4.1.4
   L-Glutamate + H2O + NADP+ <-> 2-Oxoglutarate + H+ + NADPH + Ammonium  (cytosol)
   Genes: WP_092611835.1

3. Glutamate synthase (NADPH) (GLUSy), EC 1.4.1.13
   2-Oxoglutarate + L-Glutamine + H+ + NADPH -> 2 L-Glutamate + NADP+  (cytosol)
   Genes: WP_092609380.1 and WP_092609383.1

Genes: WP_092608544.1, WP_092611835.1, WP_092609380.1, WP_092609383.1